Organism: Gordonia iterans. Proteins placed by automatic annotation (unreviewed entries).

Member: 3-hydroxyisobutyrate dehydrogenase (EC 1.1.1.31). Genes: mmsB (C6V83_07280, A0A2S0KEK0)
  3-hydroxy-2-methylpropanoate + NAD(+) = 2-methyl-3-oxopropanoate + NADH + H(+) [RHEA:17681]

Pathway: L-valine degradation (amino-acid degradation) in Gordonia iterans.
